C5-Branched dibasic acid metabolism - Clostridium tyrobutyricum
KEGG pathway ctyk00660
Organism: Clostridium tyrobutyricum (Prokaryotes > Bacteria > Clostridia > Clostridium)
Projected from a reference pathway through KEGG orthologs, so not all of it need apply to this organism.
Class: Metabolism > Carbohydrate metabolism

Isoleucine biosynthesis, pyruvate => 2-oxobutanoate (module M00535, partly present):
(1) Pyruvate => (R)-2-Methylmalate. Reaction R07399. No gene is listed for this step.
(2) (R)-2-Methylmalate <=> 2-Methylmaleate. (R)-2-Methylmalate <=> 2-Methylmaleate + H2O (R03896, EC 4.2.1.35). Catalysed by 3-isopropylmalate/(R)-2-methylmalate dehydratase large subunit: leuC (CTK_C27020); 3-isopropylmalate/(R)-2-methylmalate dehydratase small subunit: leuD (CTK_C27010).
(3) 2-Methylmaleate <=> D-erythro-3-Methylmalate. 2-Methylmaleate + H2O <=> D-erythro-3-Methylmalate (R03898, EC 4.2.1.35). Catalysed by 3-isopropylmalate/(R)-2-methylmalate dehydratase large subunit: leuC; 3-isopropylmalate/(R)-2-methylmalate dehydratase small subunit: leuD.
(4) D-erythro-3-Methylmalate <=> 2-Oxobutanoate. 2-Oxobutanoate + CO2 + NADH + H+ <=> D-erythro-3-Methylmalate + NAD+ (R00994, EC 1.1.1.85). Catalysed by 3-isopropylmalate dehydrogenase: leuB (CTK_C27000).

Further reactions:
Pyruvate => (S)-2-Acetolactate. (S)-2-Acetolactate + CO2 <=> 2 Pyruvate (R00226, EC 2.2.1.6). Catalysed by acetolactate synthase I/II/III large subunit: ilvB (CTK_C16460), ilvB (CTK_C16490); acetolactate synthase I/III small subunit: ilvH (CTK_C16450).
(S)-2-Acetolactate => (R)-Acetoin. (S)-2-Acetolactate <=> (R)-Acetoin + CO2 (R02948, EC 4.1.1.5). Catalysed by acetolactate decarboxylase: alsD (CTK_C06160).
